Organism: uncultured Helicobacter sp.. Proteins placed by automatic annotation (unreviewed entries).

Sub-pathway: CO(2) and NH(3) from urea (urease route)
Step 1 of 1: urease (EC 3.5.1.5). Genes: ureA (A0A1V1FLW0)
  urea + 2 H2O + H(+) = hydrogencarbonate + 2 NH4(+) [RHEA:20557]

Not placed at a step:
Other members. Genes: ureB (A0A1V1FLW4)

Pathway: urea degradation (nitrogen metabolism) in uncultured Helicobacter sp..
